Organism: Ananas comosus
Source: MapMan bin assignment (PLAZA 5.0)

Aureusidin synthase (4):
- LOC109719920 (polyphenol oxidase I, chloroplastic-like)
- LOC109719939 (polyphenol oxidase, chloroplastic-like)
- LOC109719964 (polyphenol oxidase, chloroplastic-like)
- LOC109719965 (polyphenol oxidase, chloroplastic-like)

MapMan bin: Secondary metabolism > phenolics > flavonoid biosynthesis > aurones
Identifier: 9.2.2.8
Parent bin: Secondary metabolism > phenolics > flavonoid biosynthesis
Child terms with annotated genes: Secondary metabolism > phenolics > flavonoid biosynthesis > aurones > aureusidin synthase (4)
